Lanosterol biosynthesis in Rhodamnia argentea

Class: Terpene metabolism. Proteins placed by automatic annotation (unreviewed entries).

Sub-pathway: lanosterol from farnesyl diphosphate
Step 1 of 3: squalene synthase (EC 2.5.1.21). Genes: LOC115726796 (A0A8B8MQ39), LOC115742015 (A0A8B8PBD7)
  2 (2E,6E)-farnesyl diphosphate + NADH + H(+) = squalene + 2 diphosphate + NAD(+) [RHEA:32299]
  2 (2E,6E)-farnesyl diphosphate + NADPH + H(+) = squalene + 2 diphosphate + NADP(+) [RHEA:32295]
Step 2 of 3: squalene monooxygenase (EC 1.14.14.17). Genes: LOC115735906 (A0A8B8NL34), LOC115746374 (A0A8B8PT77)
  squalene + reduced [NADPH--hemoprotein reductase] + O2 = (S)-2,3-epoxysqualene + oxidized [NADPH--hemoprotein reductase] + H2O + H(+) [RHEA:25282]
